L-serine biosynthesis in Anopheles gambiae

Class: Amino-acid biosynthesis. Proteins placed by automatic annotation (unreviewed entries).

Sub-pathway: L-serine from 3-phospho-D-glycerate
Step 2 of 3: phosphoserine transaminase (EC 2.6.1.52). Genes: 1275935 (Q5TRW7)
  O-phospho-L-serine + 2-oxoglutarate = 3-phosphooxypyruvate + L-glutamate [RHEA:14329]
  4-(phosphooxy)-L-threonine + 2-oxoglutarate = (R)-3-hydroxy-2-oxo-4-phosphooxybutanoate + L-glutamate [RHEA:16573]

Not placed at a step:
Other members. Genes: AGAP012247 (A0A1S4H8S4)
